# Nitrotoluene degradation - Vibrio iocasae
KEGG pathway vic00633
Organism: Vibrio iocasae (Prokaryotes > Bacteria > other Gammaproteobacteria > Vibrio)
Projected from a reference pathway through KEGG orthologs, so not all of it need apply to this organism.
Only part of this genome's gene assignments is listed here.
Class: Metabolism > Xenobiotics biodegradation and metabolism

Reactions:
- Trinitrotoluene => 4-Hydroxylamino-2,6-dinitrotoluene. Trinitrotoluene + 2 NADPH + 2 H+ <=> 4-Hydroxylamino-2,6-dinitrotoluene + 2 NADP+ + H2O (R08014, EC 1.-.-.-). Catalysed by nitroreductase / dihydropteridine reductase: nfsB (SNR28_07325).
- 2,4-Diamino-6-nitrotoluene <=> 2,4-Diamino-6-hydroxylaminotoluene (R08034, EC 1.12.99.6). Catalysed by hydrogenase small subunit: hybO (SNR28_25645).
- Trinitrotoluene => 4-Hydroxylamino-2,6-dinitrotoluene. Trinitrotoluene + 2 NADH + 2 H+ <=> 4-Hydroxylamino-2,6-dinitrotoluene + 2 NAD+ + H2O (R08017, EC 1.-.-.-). Catalysed by nitroreductase / dihydropteridine reductase: nfsB.
- Trinitrotoluene => 2-Hydroxylamino-4,6-dinitrotoluene. Trinitrotoluene + 2 NADH + 2 H+ <=> 2-Hydroxylamino-4,6-dinitrotoluene + 2 NAD+ + H2O (R08042, EC 1.-.-.-). Catalysed by nitroreductase / dihydropteridine reductase: nfsB.
